# Photosynthesis > photophosphorylation > photosystem II > PS-II complex > component PsbX

Organism: Cardamine hirsuta
Source: MapMan bin assignment (PLAZA 5.0)

Genes assigned to this bin (2):
- CARHR103840
- CARHR217560

Identifier: 1.1.1.2.12
Parent bin: Photosynthesis > photophosphorylation > photosystem II > PS-II complex
